Arginine biosynthesis - Spiroplasma litorale
KEGG pathway sll00220
Organism: Spiroplasma litorale (Prokaryotes > Bacteria > Mycoplasmatota > Spiroplasma)
Genes are placed on KEGG's reference pathway by orthology. The organism may not use every step.
Class: Metabolism > Amino acid metabolism

[Reactions]
- Ammonia => L-Glutamine. ATP + L-Glutamate + Ammonia <=> ADP + Orthophosphate + L-Glutamine (R00253, EC 6.3.1.2). Catalysed by glutamine synthetase: glnA (SLITO_v1c07460).
- L-Glutamine => Carbamoyl phosphate. 2 ATP + L-Glutamine + HCO3- + H2O <=> 2 ADP + Orthophosphate + L-Glutamate + Carbamoyl phosphate (R00575, EC 6.3.5.5). Catalysed by carbamoyl-phosphate synthase large subunit: carB (SLITO_v1c07500); carbamoyl-phosphate synthase small subunit: carA (SLITO_v1c07510).
- L-Glutamine => Ammonia. L-Glutamine + H2O <=> L-Glutamate + Ammonia (R00256, EC 6.3.5.5). Catalysed by carbamoyl-phosphate synthase large subunit: carB; carbamoyl-phosphate synthase small subunit: carA.
